Cobalamine/B12 biosynthesis in Luteimicrobium xylanilyticum HY-24

Genome GCF_009429125.1 (Actinomycetota); 2 of 24 orthologous groups present.

- CysG, Uroporphyrinogen-III C-methyltransferase (COG0007; EC 2.1.1.107): KDY119_RS04535 (WP_153021990.1, 412 aa)
  uroporphyrinogen III + 2 S-adenosyl-L-methionine = precorrin-2 + 2 S-adenosyl-L-homocysteine + H(+)
- SirB, Sirohydrochlorin ferrochelatase (COG2138; EC 4.99.1.3): KDY119_RS04515 (WP_153021989.1, 228 aa)
  (1) Co-sirohydrochlorin + 2 H(+) = sirohydrochlorin + Co(2+). (2) Co-precorrin-2 + 3 H(+) = precorrin-2 + Co(2+)
Not found in this genome: CobF (COG2243), CobJ (COG1010), CobM (COG2875), CobK (COG2099), CobL (COG2241), CobL (COG2242), CobH (COG2082), CobB (COG1797), CobN (COG1429), CobT2 (COG4547), BtuR (COG2109), PduO (COG2096), CobQ (COG1492), CbiB (COG1270), CobY (COG2266), CobU (COG2087), CobS (COG0368), CbiK (COG4822), CbiG (COG2073), CbiD (COG1903), CobT (COG2038), CbiZ (COG1865)
